Protein export - Xylanibacter ruminicola
KEGG pathway pru03060
Organism: Xylanibacter ruminicola (Prokaryotes > Bacteria > Bacteroidota > Xylanibacter)
Derived from the reference map by orthology, which does not show that the pathway is active here.
Class: Genetic Information Processing > Folding, sorting and degradation

Genes
  secY (PRU_2095): preprotein translocase, SecY subunit [K03076]
  secE (PRU_2141): preprotein translocase, SecE subunit [K03073]
  secG (PRU_1556): preprotein translocase, SecG subunit [K03075]
  secDF (PRU_2305): protein-export membrane protein SecDF [K12257]
  yajC (PRU_0246): preprotein translocase, YajC subunit [K03210]
  PRU_1442: inner-membrane protein, 60 kDa [K03217]
  secA (PRU_0865): preprotein translocase, SecA subunit [K03070; EC 7.4.2.8]
  ffh (PRU_1153): signal recognition particle protein [K03106; EC 3.6.5.4]
  ftsY (PRU_0751): recognition particle-docking protein FtsY [K03110]
  tatA (PRU_2498): twin-arginine translocation protein TatA [K03116]
  tatC (PRU_2499): Sec-independent protein translocase TatC [K03118]
  lepB (PRU_2448): signal peptidase I [K03100; EC 3.4.21.89]
  PRU_1067: putative lipoprotein signal peptidase [K03101; EC 3.4.23.36]
  PRU_2122: conserved hypothetical protein [K13280; EC 3.4.21.89]
